Organism: Sphaerotilus montanus. Proteins placed by automatic annotation (unreviewed entries).

Member: cytochrome-c oxidase (EC 7.1.1.9). Genes: BDD16_000132 (A0A7Y9QTS6), BDD16_002199 (A0A7Y9QXD1)
  4 Fe(II)-[cytochrome c] + O2 + 8 H(+)(in) = 4 Fe(III)-[cytochrome c] + 2 H2O + 4 H(+)(out) [RHEA:11436]
Other members. Genes: BDD16_000129 (A0A7Y9QTI7)

Pathway: oxidative phosphorylation (energy metabolism) in Sphaerotilus montanus.
